Glyoxylate cycle in Labedaea rhizosphaerae

Class: Carbohydrate metabolism. Proteins placed by automatic annotation (unreviewed entries).

Sub-pathway: (S)-malate from isocitrate
Step 2 of 2: malate synthase (EC 2.3.3.9). Genes: EV186_103365 (A0A4R6SBQ7)
  glyoxylate + acetyl-CoA + H2O = (S)-malate + CoA + H(+) [RHEA:18181]
